Pentose and glucuronate interconversions - Planococcus shenhongbingii
KEGG pathway pshe00040
Organism: Planococcus shenhongbingii (Prokaryotes > Bacteria > Bacilli > Planococcus)
The steps and any description are KEGG's general ones. This genome's genes are matched to them by orthology.
Only part of this genome's gene assignments is listed here.
Class: Metabolism > Carbohydrate metabolism

Reactions:
* D-Glucose 1-phosphate => UDP-glucose. UTP + D-Glucose 1-phosphate <=> Diphosphate + UDP-glucose (R00289, EC 2.7.7.9). Catalysed by UTP--glucose-1-phosphate uridylyltransferase: galU (QWY16_14685), galU (QWY16_14875).
* D-Mannonate <=> 2-Dehydro-3-deoxy-D-gluconate. D-Mannonate <=> 2-Dehydro-3-deoxy-D-gluconate + H2O (R05606, EC 4.2.1.8). Catalysed by mannonate dehydratase: uxuA (QWY16_03135).
* 2,5-Dioxopentanoate => 2-Oxoglutarate. 2,5-Dioxopentanoate + NAD+ + H2O <=> 2-Oxoglutarate + NADH + H+ (R11768, EC 1.2.1.-). Catalysed by alpha-ketoglutaric semialdehyde dehydrogenase: QWY16_15985.
* D-Ribulose 5-phosphate <=> D-Xylulose 5-phosphate (R01529, EC 5.1.3.1). Catalysed by ribulose-phosphate 3-epimerase: rpe (QWY16_12930).
